Gut microbiome atlas model msp_0460: Vitamin B6 metabolism
Organism: unclassified Bacteroides (metagenomic species pangenome msp_0460)
5 reactions.
The model file names no subsystems; reactions are grouped by the subsystem or pathway that their identifiers have in BiGG, VMH, KEGG or MetaCyc, so a group may be only a fragment of its pathway.

1. ATP:pyridoxal 5'-phosphotransferase (rxn00124), EC 2.7.1.35
   ATP + Pyridoxal => ADP + Pyridoxal phosphate  (cytosol)

2. Pyridoxine:NADP+ 4-oxidoreductase (rxn01249), EC 1.1.1.65
   NADPH + H+ + Pyridoxal => NADP + Pyridoxol  (cytosol)

3. 4-phospho-D-erythronate:NAD+ 2-oxidoreductase (rxn02939), EC 1.1.1.290
   NAD + 4-Phosphoerythronate <=> NADH + H+ + 2-Oxo-3-hydroxy-4-phosphobutanoate  (cytosol)

4. O-Phospho-4-hydroxy-L-threonine:2-oxoglutarate aminotransferase (rxn03445), EC 2.6.1.52
   2-Oxoglutarate + 4-(Phosphonooxy)-threonine <=> L-Glutamate + 2-Oxo-3-hydroxy-4-phosphobutanoate  (cytosol)

5. O-Phospho-4-hydroxy-L-threonine phospho-lyase (adding water) (rxn03446), EC 4.2.3.1
   H2O + 4-(Phosphonooxy)-threonine => Phosphate + H+ + 4-Hydroxy-L-threonine  (cytosol)